2019_23_04_Crypto_model (nhungpham1707/Cutaneo_GEM): genome-scale metabolic model of Cutaneotrichosporon curvatum
File 2019_23_04_Crypto_model.xml in the GitHub repository nhungpham1707/Cutaneo_GEM.

The model has 1553 reactions, 1373 metabolites and 636 genes. Metabolites by compartment: [cytoplasm] 584, [mitochondrion] 237, [extracellular] 171, [endoplasmic reticulum] 111, [peroxisome] 75, [nucleus] 48, [Golgi] 46, [lipid particle] 41, [vacuole] 30, [cell envelope] 29, [vacuolar membrane] 1.
The model file names no subsystems; reactions are grouped by the subsystem or pathway that their identifiers have in BiGG, VMH, KEGG or MetaCyc, so a group may be only a fragment of its pathway.

Subsystems (reactions, genes):
- Reactions with no subsystem: 812, 434
- Transport: 477, 175
- Exchange and demand reactions: 189, 0
- Glycolysis/gluconeogenesis: 21, 28
- Phospholipid synthesis: 14, 6
- Pentose phosphate pathway: 13, 13
- TCA cycle: 10, 15
- Fatty acid synthesis in cytosol: 6, 5
- TAG synthesis: 4, 4
- Fatty acid desaturation in ER: 3, 1
- Biomass and maintenance functions: 1, 1
- Fatty acid biosynthesis: 1, 0
- Citrate cycle: 1, 1
- Demand: 1, 0

Biomass reaction Biomass_nitrogen_abundant: 59.276 ATP + 0.463 lipid + 1e-06 riboflavin + 1e-06 sulphate + 59.276 H2O + 0.00918 DNA + 0.0788 RNA + 3.016 protein_c + 0.232 carbohydrate_c <=> 59.276 ADP + biomass + 59.276 phosphate + 59.276 H+

Biomass reaction Biomass_nitrogen_deletion: 59.276 ATP + 1.263 lipid + 1e-06 riboflavin + 1e-06 sulphate + 59.276 H2O + 0.00918 DNA + 0.0788 RNA + 1.587 protein_c + 0.075 carbohydrate_c <=> 59.276 ADP + biomass + 59.276 phosphate + 59.276 H+